5-phospho-alpha-D-ribose 1-diphosphate biosynthesis in Cuculus canorus

Class: Metabolic intermediate biosynthesis. Proteins placed by automatic annotation (unreviewed entries).

Sub-pathway: 5-phospho-alpha-D-ribose 1-diphosphate from D-ribose 5-phosphate (route I)
Step 1 of 1: ribose-phosphate diphosphokinase (EC 2.7.6.1). Genes: N303_05489 (A0A091FPR7)
  D-ribose 5-phosphate + ATP = 5-phospho-alpha-D-ribose 1-diphosphate + AMP + H(+) [RHEA:15609]

Not placed at a step:
Other members. Genes: N303_15159 (A0A091FS11)
